One subsystem of Path2Models BMID000000141857, a genome-scale metabolic model of Exiguobacterium sp. (strain ATCC BAA-1283 / AT1b): 41 reactions and 55 genes.
The model assigns no subsystems; reactions are grouped by the KEGG pathway of their KEGG reaction, so a group may be only a fragment of its pathway. Arrows are two-way because the pipeline did not curate directions.

reaction | equation | compartment | EC | gene rule | PMID
acetyl-CoA:phosphate acetyltransferase | CoA + acetyl phosphate(2-) ⇌ acetyl-CoA(4-) + phosphate | intracellular | 2.3.1.8 | EAT1b_1444 or MetaCyc_GI4R_1450_MONOMER | -
acetyl-CoA:enzyme N6-(dihydrolipoyl)lysine S-acetyltransferase | dihydrolipoylprotein + acetyl-CoA(4-) ⇌ CoA + [Dihydrolipoyllysine-residue acetyltransferase] S-acetyldihydrolipoyllysine | intracellular | 2.3.1.12 | EAT1b_2787 or EAT1b_0508 or EAT1b_2785 or EAT1b_2786 or EAT1b_2788 | -
R03270 | H(+) + [Dihydrolipoyllysine-residue acetyltransferase] S-acetyldihydrolipoyllysine + Thiamine diphosphate ⇌ 2-Hydroxyethyl-ThPP + Enzyme N6-(lipoyl)lysine | intracellular | 1.2.4.1 | EAT1b_2785 or EAT1b_2786 or EAT1b_0508 or EAT1b_2787 or EAT1b_2788 | -
pyruvate:thiamin diphosphate acetaldehydetransferase (decarboxylating) | H(+) + H(+) + pyruvate + Thiamine diphosphate ⇌ CO(2) + 2-Hydroxyethyl-ThPP | intracellular | 1.2.4.1, 2.2.1.6, 4.1.1.1 | EAT1b_2785 or EAT1b_2786 or EAT1b_0508 or EAT1b_2787 or EAT1b_2788 or MetaCyc_GI4R_2883_MONOMER | -
ATP:oxaloacetate carboxy-lyase (transphosphorylating;phosphoenolpyruvate-forming) | CO(2) + ADP + phosphoenolpyruvate ⇌ ATP + oxaloacetate | intracellular | 4.1.1.49 | EAT1b_0743 or MetaCyc_GI4R_747_MONOMER | -
(S)-malate:NAD+ oxidoreductase | H(+) + NADH(2-) + oxaloacetate ⇌ NAD(+) + (S)-malate | intracellular | 1.1.1.299, 1.1.1.37, 1.1.1.38 | EAT1b_0665 or MetaCyc_GI4R_669_MONOMER | -
(S)-malate hydro-lyase (fumarate-forming) | H2O + fumarate(2-) ⇌ (S)-malate | intracellular | 4.2.1.2 | EAT1b_0138 or MetaCyc_GI4R_138_MONOMER | -
(S)-Malate:(acceptor) oxidoreductase | H(+) + FAD + (S)-malate ⇌ H(+) + FADH2 + oxaloacetate | intracellular | 1.1.5.4, 1.1.99.16 | EAT1b_1793 | -
Pyruvate:carbon-dioxide ligase (ADP-forming) | pyruvate + ATP + bicarbonate ⇌ H(+) + oxaloacetate + ADP + phosphate | intracellular | 6.4.1.1 | EAT1b_2805 or MetaCyc_GI4R_2903_MONOMER | -
(S)-Lactate:oxaloacetate oxidoreductase | pyruvate + (S)-malate ⇌ (S)-lactate + oxaloacetate | intracellular | 1.1.99.7 | EAT1b_0554 | -
(S)-Lactate:NAD+ oxidoreductase | H(+) + NADH(2-) + pyruvate ⇌ (S)-lactate + NAD(+) | intracellular | 1.1.1.27 | EAT1b_0554 or MetaCyc_GI4R_556_MONOMER or MetaCyc_GI4R_800_MONOMER or MetaCyc_GI4R_669_MONOMER | -
(S)-Lactate:ferricytochrome-c 2-oxidoreductase | 2 H(+) + pyruvate + 2 ferrocytochrome c ⇌ (S)-lactate + 2 ferricytochrome c | intracellular | 1.1.2.3 | EAT1b_0554 | -
(S)-lactaldehyde:NAD+ oxidoreductase | H2O + (S)-lactaldehyde + NAD(+) ⇌ 2 H(+) + NADH(2-) + (S)-lactate | intracellular | 1.2.1.-, 1.2.1.21, 1.2.1.22 | MetaCyc_GI4R_1467_MONOMER | -
Acetaldehyde:NAD+ oxidoreductase | H2O + acetaldehyde + NAD(+) ⇌ 2 H(+) + NADH(2-) + acetate | intracellular | 1.17.1.4, 1.2.1.18, 1.2.1.19, 1.2.1.21, 1.2.1.22, 1.2.1.24, 1.2.1.28, 1.2.1.3, 1.2.1.31, 1.2.1.32, 1.2.1.36, 1.2.1.39, 1.2.1.41, 1.2.1.46, 1.2.1.47, 1.2.1.48, 1.2.1.5, 1.2.1.69, 1.2.1.8, 1.5.1.12 | EAT1b_1538 or EAT1b_2338 or EAT1b_2411 or MetaCyc_GI4R_472_MONOMER or MetaCyc_GI4R_1544_MONOMER or MetaCyc_GI4R_2417_MONOMER | -
ATP:acetate phosphotransferase | acetyl phosphate(2-) + ADP ⇌ acetate + ATP | intracellular | 2.7.2.1, 2.7.2.15 | EAT1b_0684 or MetaCyc_GI4R_688_MONOMER | -
ATP:acetate adenylyltransferase | H(+) + acetate + ATP ⇌ diphosphate(3-) + acetyl AMP | intracellular | 6.2.1.1 | EAT1b_0695 | -
acetyl adenylate:CoA acetyltransferase | H(+) + AMP + acetyl-CoA(4-) ⇌ CoA + acetyl AMP | intracellular | 6.2.1.1 | EAT1b_0695 | -
diphosphate:acetate phosphotransferase | acetyl phosphate(2-) + phosphate ⇌ diphosphate(3-) + acetate | intracellular | 2.7.2.12 | EAT1b_0684 | -
Acetaldehyde:NADP+ oxidoreductase | H2O + NADP(+) + acetaldehyde ⇌ 2 H(+) + acetate + NADPH | intracellular | 1.2.1.3, 1.2.1.4, 1.2.1.5 | EAT1b_1538 or EAT1b_2338 or EAT1b_2411 | -
Acetyl phosphate phosphohydrolase | H2O + acetyl phosphate(2-) ⇌ H(+) + acetate + phosphate | intracellular | 3.6.1.7 | EAT1b_0794 | -
Acetate:CoA ligase (ADP-forming) | CoA + acetate + ATP ⇌ acetyl-CoA(4-) + ADP + phosphate | intracellular | 6.2.1.13 | EAT1b_0695 or MetaCyc_GI4R_699_MONOMER | -
acetaldehyde:NAD+ oxidoreductase (CoA-acetylating) | H(+) + NADH(2-) + acetyl-CoA(4-) ⇌ CoA + acetaldehyde + NAD(+) | intracellular | 1.2.1.10 | EAT1b_0155 or MetaCyc_GI4R_472_MONOMER or MetaCyc_GI4R_1544_MONOMER or MetaCyc_GI4R_2417_MONOMER | -
enzyme N6-(dihydrolipoyl)lysine:NAD+ oxidoreductase | H(+) + NADH(2-) + Enzyme N6-(lipoyl)lysine ⇌ dihydrolipoylprotein + NAD(+) | intracellular | 1.8.1.4 | EAT1b_0508 or EAT1b_2788 or EAT1b_2538 or EAT1b_2539 or EAT1b_0505 or EAT1b_0506 or EAT1b_0507 or EAT1b_2785 or EAT1b_2786 or EAT1b_2787 | -
(S)-malate:NAD+ oxidoreductase (decarboxylating) | NAD(+) + (S)-malate ⇌ NADH(2-) + CO(2) + pyruvate | intracellular | 1.1.1.38, 1.1.1.39, 1.1.1.40, 4.1.1.3 | - | -
pyruvate:ferredoxin 2-oxidoreductase (CoA-acetylating) | H(+) + CO(2) + reduced ferredoxin + acetyl-CoA(4-) ⇌ CoA + oxidized ferredoxin + pyruvate | intracellular | 1.2.7.-, 1.2.7.1 | EAT1b_0508 or EAT1b_2350 or EAT1b_2785 or EAT1b_2786 or EAT1b_2787 or EAT1b_2788 | -
ATP:pyruvate 2-O-phosphotransferase | pyruvate + ATP ⇌ H(+) + ADP + phosphoenolpyruvate | intracellular | 2.7.1.40 | EAT1b_0669 or EAT1b_2996 or MetaCyc_GI4R_673_MONOMER | -
NTP:pyruvate O2-phosphotransferase | pyruvate + ribonucleoside triphosphate ⇌ ribonucleoside diphosphate + phosphoenolpyruvate | intracellular | 2.7.1.40 | EAT1b_0669 | -
phosphate:oxaloacetate carboxy-lyase (adding phosphate;phosphoenolpyruvate-forming) | H(+) + oxaloacetate + phosphate ⇌ CO(2) + H2O + phosphoenolpyruvate | intracellular | 4.1.1.31 | EAT1b_0743 | -
GTP:oxaloacetate carboxy-lyase (adding GTP;phosphoenolpyruvate-forming) | H(+) + oxaloacetate + GTP ⇌ CO(2) + GDP(2-) + phosphoenolpyruvate | intracellular | 4.1.1.32 | EAT1b_0743 | -
ITP:oxaloacetate carboxy-lyase (adding ITP; phosphoenolpyruvate-forming) | H(+) + CO(2) + phosphoenolpyruvate + IDP ⇌ ITP(3-) + oxaloacetate | intracellular | 4.1.1.32, 4.1.1.49 | EAT1b_0743 | -
oxaloacetate carboxy-lyase (pyruvate-forming) | H(+) + oxaloacetate ⇌ CO(2) + pyruvate | intracellular | 1.1.1.38, 1.1.1.40, 4.1.1.-, 4.1.1.3 | EAT1b_2805 | -
(S)-Malate:NADP+ oxidoreductase(oxaloacetate-decarboxylating) | CO(2) + pyruvate + NADPH ⇌ NADP(+) + (S)-malate | intracellular | 1.1.1.38, 1.1.1.39, 1.1.1.40, 4.1.1.3 | - | -
acetyl-CoA:glyoxylate C-acetyltransferase (thioester-hydrolysing, carboxymethyl-forming) | H2O + acetyl-CoA(4-) + glyoxylate ⇌ H(+) + CoA + (S)-malate | intracellular | 2.3.3.9, 4.1.3.2 | EAT1b_1894 or MetaCyc_GI4R_1943_MONOMER | -
(S)-malate:NADP+ oxidoreductase | H(+) + oxaloacetate + NADPH ⇌ NADP(+) + (S)-malate | intracellular | 1.1.1.299, 1.1.1.82 | EAT1b_0665 | -
Acetyl-CoA:formate C-acetyltransferase | CoA + pyruvate ⇌ acetyl-CoA(4-) + formate | intracellular | 1.97.1.4, 2.3.1.54 | EAT1b_2350 or EAT1b_0508 or EAT1b_2785 or EAT1b_2786 or EAT1b_2787 or EAT1b_2788 or MetaCyc_GI4R_2429_MONOMER | -
Acetyl-CoA:carbon-dioxide ligase (ADP-forming) | H(+) + malonyl-CoA(5-) + ADP + phosphate ⇌ acetyl-CoA(4-) + ATP + bicarbonate | intracellular | 6.4.1.2 | EAT1b_0524 or EAT1b_0525 or EAT1b_0671 or EAT1b_0672 | -
ATP:pyruvate,water phosphotransferase | H2O + pyruvate + ATP ⇌ 2 H(+) + AMP + phosphoenolpyruvate + phosphate | intracellular | 2.7.9.2 | EAT1b_0669 | -
(R)-Lactate:NAD+ oxidoreductase | H(+) + NADH(2-) + pyruvate ⇌ (R)-lactate + NAD(+) | intracellular | 1.1.1.28 | MetaCyc_GI4R_1892_MONOMER | -
(R)-S-Lactoylglutathione hydrolase | H(+) + (R)-lactate + glutathione ⇌ (R)-S-lactoylglutathionate(1-) + H2O | intracellular | 3.1.2.6 | EAT1b_2529 | -
(R)-S-Lactoylglutathione methylglyoxal-lyase (isomerizing) | methylglyoxal + glutathione ⇌ (R)-S-lactoylglutathionate(1-) | intracellular | 4.4.1.5 | EAT1b_0455 | -
Succinate:ubiquinone oxidoreductase | succinate(2-) + Ubiquinone ⇌ Ubiquinol + fumarate(2-) | intracellular | 1.3.5.1 | EAT1b_2627 or EAT1b_2628 or EAT1b_2629 | -

Subsystem: Pyruvate metabolism